phosphopantothenate biosynthesis I

Organism: Kalanchoe fedtschenkoi
Source: KfedtschenkoiCyc enzyme list, placed on PMN pathways by enzyme name (computationally predicted pathway/genome database)

Identifier: PANTO-PWY
Synonyms: vitamin B5 biosynthesis
Pathway class: Phosphopantothenate Biosynthesis
Linked pathways: β-alanine -> β Alanine Biosynthesis; (R)-4'-phosphopantothenate -> coenzyme A biosynthesis I (prokaryotic); L-valine -> L-valine biosynthesis; (R)-4'-phosphopantothenate -> coenzyme A biosynthesis I (prokaryotic); 3-methyl-2-oxobutanoate -> L-valine biosynthesis
Evidence in the reference record: experimental

Summary (from the reference record of this pathway):
Pantothenate (vitamin B5) is the universal precursor for the synthesis of the 4'-phosphopantetheine moiety of coenzyme A and acyl carrier protein. Only plants and microorganisms can synthesize pantothenate de novo. In contrast to the bacterial biosynthesis of pantothenate (phosphopantothenate biosynthesis I), plant pathways for pantothenate formation are incomplete. Feeding studies in Pisum sativum leaf discs support the existence of a similar biosynthesis pathway of pantothenate via pantoate: when fed with [14C]valine, the radiolabel was incorporated into α-oxoisovalerate, oxopantoate and pantoate. A number of enzymes involved in pantothenate biosynthesis have recently been studied in Arabidopsis through complementation experiments using E.coli pantothenate biosynthetic mutants [PMID 14675432]. The origin of plant β-alanine is uncertain but appears to be different from that of bacteria which synthesize it from L-aspartate. Instead plants seem to produce β-alanine from a variety of other sources, like polyamines, uracil and propionate (see β-alanine biosynthesis II).

Steps:
1. a 5,10-methylenetetrahydrofolate + 3-methyl-2-oxobutanoate + H2O => 2-dehydropantoate + a tetrahydrofolate (EC 2.1.2.11; 3-CH3-2-OXOBUTANOATE-OH-CH3-XFER-RXN)
   enzyme: 3-methyl-2-oxobutanoate hydroxymethyltransferase, encoded by Kaladp0001s0115
2. 2-dehydropantoate + NADPH + H+ => (R)-pantoate + NADP+ (EC 1.1.1.169; 2-DEHYDROPANTOATE-REDUCT-RXN)
   no enzyme is linked to this step in the database
3. β-alanine + (R)-pantoate + ATP => H+ + (R)-pantothenate + diphosphate + AMP (EC 6.3.2.1; PANTOATE-BETA-ALANINE-LIG-RXN)
   enzyme: pantothenate synthetase, encoded by Kaladp1295s0024
4. (R)-pantothenate + ATP => H+ + (R)-4'-phosphopantothenate + ADP (EC 2.7.1.33; PANTOTHENATE-KIN-RXN)
   enzyme: pantothenate kinase, encoded by Kaladp0748s0016, Kaladp0050s0133, Kaladp0024s0049

Genes (5): Kaladp0001s0115, Kaladp1295s0024, Kaladp0748s0016, Kaladp0050s0133, Kaladp0024s0049
